EMBL GEMs Endozoicomonas numazuensis DSM 25634: Transport, Outer Membrane
Organism: Endozoicomonas numazuensis DSM 25634
43 reactions and 18 genes.
The model file names no subsystems; reactions are grouped by the subsystem or pathway that their identifiers have in BiGG, VMH, KEGG or MetaCyc, so a group may be only a fragment of its pathway.

1. 1,4-alpha-D-glucan transport via diffusion (extracellular to periplasm) irreversible (14GLUCANtexi), EC 2.4.1.161
   1,4-alpha-D-glucan [extracellular space] → 1,4-alpha-D-glucan [periplasm]
   Genes: WP_034833289.1

2. 3-methylbutanoic acid transport via diffusion (extracellular to periplasm) (3MBtex)
   3-Methylbutanoic acid [extracellular space] ⇌ 3-Methylbutanoic acid [periplasm]
   Genes: WP_034834092.1

3. 3OXOADPt LPAREN ex RPAREN (3OXOADPt_ex)
   3-Oxoadipate [extracellular space] ⇌ 3-Oxoadipate [periplasm]

4. 4-hydroxybenzaldehyde transport via diffusion (extracellular to periplasm) (4HBALDtex)
   4-Hydroxybenzaldehyde [extracellular space] ⇌ 4-Hydroxybenzaldehyde [periplasm]
   Genes: WP_034834092.1

5. Adenosine transport via diffusion (extracellular to periplasm) (ADNtex)
   Adenosine [extracellular space] ⇌ Adenosine [periplasm]
   Genes: WP_034834437.1

6. Butanol transport via diffusion (extracellular to periplasm) (BTOHtex)
   Butanol [extracellular space] ⇌ Butanol [periplasm]
   Genes: WP_034834092.1

7. Benzaldehyde transport via diffusion (Extra-organism to periplasm) (BZALtex)
   Benzaldehyde [periplasm] ⇌ Benzaldehyde [extracellular space]
   Genes: WP_034834092.1

8. Benzoate transport via diffusion (extracellular to periplasm) (BZtex)
   Benzoate [extracellular space] ⇌ Benzoate [periplasm]
   Genes: WP_034834092.1

9. CHOLS LPAREN ex RPAREN (CHOLS_ex)
   Choline sulfate [extracellular space] ⇌ Choline sulfate [periplasm]
   Genes: WP_034834955.1

10. Chloramphenicol transport via TolC system (CMtpp)
   Chloramphenicol [periplasm] + H+ [periplasm] → H+ [cytosol] + Chloramphenicol [extracellular space]
   Genes: (WP_034833355.1 and WP_034833494.1 and WP_051785689.1) or (WP_034833355.1 and WP_034833494.1 and WP_081869693.1)

11. Deoxyadenosine transport via diffusion (extracellular to periplasm) (DADNtex)
   Deoxyadenosine [extracellular space] ⇌ Deoxyadenosine [periplasm]
   Genes: WP_034834437.1

12. Deoxycytidine transport via diffusion (extracellular to periplasm) (DCYTtex)
   Deoxycytidine [extracellular space] ⇌ Deoxycytidine [periplasm]
   Genes: WP_034834437.1

13. Fatty acid (dodecanoate) transport via facilitated irreversible diffusion (extracellular to periplasm) (DDCAtexi)
   Dodecanoate (n-C12:0) [extracellular space] → Dodecanoate (n-C12:0) [periplasm]
   Genes: WP_034832581.1

14. Doxorubicin transport via TolC system (DOXRBCNtpp)
   Doxorubicin [periplasm] + H+ [periplasm] → H+ [cytosol] + Doxorubicin [extracellular space]
   Genes: (WP_034833355.1 and WP_034833494.1 and WP_051785689.1) or (WP_034833355.1 and WP_034833494.1 and WP_081869693.1)

15. Deoxyuridine transport via diffusion (extracellular to periplasm) (DURItex)
   Deoxyuridine [extracellular space] ⇌ Deoxyuridine [periplasm]
   Genes: WP_034834437.1

16. Fe-enterobactin transport via ton system (extracellular) (FEENTERtonex)
   Fe-enterobactin [extracellular space] + H+ [periplasm] → H+ [cytosol] + Fe-enterobactin [periplasm]
   Genes: WP_034838117.1 and WP_034838701.1 and WP_034838704.1

17. Fusidic acid transport via TolC system (FUSAtpp)
   Fusidic acid [periplasm] + H+ [periplasm] → H+ [cytosol] + Fusidic acid [extracellular space]
   Genes: (WP_034833355.1 and WP_034833494.1 and WP_051785689.1) or (WP_034833355.1 and WP_034833494.1 and WP_081869693.1)

18. Guanine transport via diffusion (extracellular to periplasm) (GUAtex)
   Guanine [extracellular space] ⇌ Guanine [periplasm]
   Genes: WP_034834092.1 or WP_034834437.1

19. Hexadecanoate transport via facilitated irreversible diffusion (extracellular to periplasm) (HDCAtexi)
   Hexadecanoate (n-C16:0) [extracellular space] → Hexadecanoate (n-C16:0) [periplasm]
   Genes: WP_034832581.1

20. Hexadecenoate transport via facilitated irreversible diffusion (extracellular to periplasm) (HDCEAtexi)
   Hexadecenoate (n-C16:1) [extracellular space] → Hexadecenoate (n-C16:1) [periplasm]
   Genes: WP_034832581.1

21. 4-hydroxyphenylacetate transport via diffusion (extracellular to periplasm) (HPAtex)
   4-Hydroxyphenylacetate [extracellular space] ⇌ 4-Hydroxyphenylacetate [periplasm]
   Genes: WP_034833308.1 or WP_034834492.1 or WP_034842427.1 or WP_051786522.1

22. Isobutyrate transport via diffusion (extracellular to periplasm) (IBTtex)
   Isobutyrate [extracellular space] ⇌ Isobutyrate [periplasm]
   Genes: WP_034834092.1

23. Inosine transport via diffusion (extracellular to periplasm) (INStex)
   Inosine [extracellular space] ⇌ Inosine [periplasm]
   Genes: WP_034834437.1

24. KDO(2)-lipid IV A transport via vector (periplasm to extracellular) (K2L4Atex)
   KDO(2)-lipid IV(A) [periplasm] → KDO(2)-lipid IV(A) [extracellular space]

25. Maltohexaose transport via diffusion (extracellular to periplasm) irreversible (MALTHXtexi)
   Maltohexaose [extracellular space] → Maltohexaose [periplasm]
   Genes: WP_034833289.1

26. MaltopentaoseMaltotriose transport via diffusion (extracellular to periplasm) irreversible (MALTPTtexi)
   Maltopentaose [extracellular space] → Maltopentaose [periplasm]
   Genes: WP_034833289.1

27. MaltoseMaltotriose transport via diffusion (extracellular to periplasm) irreversible (MALTtexi)
   Maltose [extracellular space] → Maltose [periplasm]
   Genes: WP_034833289.1

28. Maltotriose transport via diffusion (extracellular to periplasm) irreversible (MALTTRtexi)
   Maltotriose [extracellular space] → Maltotriose [periplasm]
   Genes: WP_034833289.1

29. MaltotetraoseMaltotriose transport via diffusion (extracellular to periplasm) irreversible (MALTTTRtexi)
   Maltotetraose [extracellular space] → Maltotetraose [periplasm]
   Genes: WP_034833289.1

30. Minocycline transport via TolC system (MINCYCtpp)
   H+ [periplasm] + Minocycline [periplasm] → H+ [cytosol] + Minocycline [extracellular space]
   Genes: (WP_034833355.1 and WP_034833494.1 and WP_051785689.1) or (WP_034833355.1 and WP_034833494.1 and WP_081869693.1)

31. Octadecanoate transport via facilitated irreversible diffusion (extracellular to periplasm) (OCDCAtexi)
   Octadecanoate (n-C18:0) [extracellular space] → Octadecanoate (n-C18:0) [periplasm]
   Genes: WP_034832581.1

32. Octadecenoate (n-C18:1) transport via facilitated irreversible diffusion (extracellular to periplasm) (OCDCEAtexi)
   Octadecenoate (n-C18:1) [extracellular space] → Octadecenoate (n-C18:1) [periplasm]
   Genes: WP_034832581.1

33. Oxalate:Formate antiporter (extracellular to periplasm) (OXFOtex)
   Oxalate [extracellular space] ⇌ Oxalate [periplasm]
   Genes: WP_034834092.1

34. Salmochelin S4 Fe III transport via ton system extracellular (SALCHS4FEtonex)
   H+ [periplasm] + Salmochelin-S4-Fe-III [extracellular space] → H+ [cytosol] + Salmochelin-S4-Fe-III [periplasm]
   Genes: WP_034838701.1 and WP_034838704.1 and WP_051786371.1 and WP_081869831.1

35. Toluene  outer membrane porin transport (TOLtex)
   Toluene [extracellular space] ⇌ Toluene [periplasm]
   Genes: WP_034834092.1

36. Tetradecanoate transport via facilitated irreversible diffusion (extracellular to periplasm) (TTDCAtexi)
   Tetradecanoate (n-C14:0) [extracellular space] → Tetradecanoate (n-C14:0) [periplasm]
   Genes: WP_034832581.1

37. Tetradecenoate transport via facilitated irreversible diffusion (extracellular to periplasm) (TTDCEAtexi)
   Tetradecenoate (n-C14:1) [extracellular space] → Tetradecenoate (n-C14:1) [periplasm]
   Genes: WP_034832581.1

38. Tetracycline transport via TolC system (TTRCYCtpp)
   H+ [periplasm] + Tetracycline [periplasm] → H+ [cytosol] + Tetracycline [extracellular space]
   Genes: (WP_034833355.1 and WP_034833494.1 and WP_051785689.1) or (WP_034833355.1 and WP_034833494.1 and WP_081869693.1)

39. Uridine transport via diffusion (extracellular to periplasm) (URItex)
   Uridine [extracellular space] ⇌ Uridine [periplasm]
   Genes: WP_034834437.1

40. Novobiocin transport via diffusion (extracellular to periplasm) (NOVBCNtex)
   Novobiocin [extracellular space] ⇌ Novobiocin [periplasm]
   Genes: none (spontaneous)

41. Novobiocin transport via TolC system (NOVBCNtpp)
   H+ [periplasm] + Novobiocin [periplasm] → H+ [cytosol] + Novobiocin [extracellular space]
   Genes: (WP_034833355.1 and WP_034833494.1 and WP_051785689.1) or (WP_034833355.1 and WP_034833494.1 and WP_081869693.1)

42. Rifampin transport via diffusion (extracellular to periplasm) (RFAMPtex)
   Rifampin [extracellular space] ⇌ Rifampin [periplasm]
   Genes: none (spontaneous)

43. Rifampin transport via TolC system (RFAMPtpp)
   H+ [periplasm] + Rifampin [periplasm] → H+ [cytosol] + Rifampin [extracellular space]
   Genes: (WP_034833355.1 and WP_034833494.1 and WP_051785689.1) or (WP_034833355.1 and WP_034833494.1 and WP_081869693.1)